Organism: Mus musculus (translated from human by orthology)
Evidence: text mining, prediction, high-throughput screens or automatic expansion of pathway diagrams; not curated as such by hand

Text-mined or predicted regulation:
1. Transcription factors without a cited paper, each regulates transcription of [this gene product]: Cebpa, E2f1, Egr1, Ets1, Gata3, Vdr [PAZAR, DoRothEA confidence D]; Ctcf, Tfap2c [HOCOMOCO, PAZAR, DoRothEA confidence C]; Mbd3, Zfx, Zhx2, Znf207 [ReMap, DoRothEA confidence D]; Spi1 [ENCODE-proximal]

Target: Parp10
Identifier: Q8CIE4
Protein name: Protein mono-ADP-ribosyltransferase PARP10